A KEGG organism pathway
Organism: Streptomonospora nanhaiensis (Prokaryotes > Bacteria > Actinomycetota > Streptomonospora)
Genes are placed on KEGG's reference pathway by orthology. The organism may not use every step.

Reactions:
  N-Monomethyl-2-aminoethylphosphonate => Phosphonoacetaldehyde. N-Monomethyl-2-aminoethylphosphonate + Oxygen + H2O <=> Phosphonoacetaldehyde + Methylamine + Hydrogen peroxide (R13384, EC 1.5.3.27). Catalysed by 2-(methylaminoethyl)phosphonate oxidase: OUQ99_04985.
  2-Aminoethylphosphonate => Phosphonoacetaldehyde. 2-Aminoethylphosphonate + Oxygen + H2O <=> Phosphonoacetaldehyde + Ammonia + Hydrogen peroxide (R13389, EC 1.5.3.27). Catalysed by 2-(methylaminoethyl)phosphonate oxidase: OUQ99_04985.

The pathway described above: Phosphonate and phosphinate metabolism - Streptomonospora nanhaiensis
KEGG pathway snah00440
Class: Metabolism > Metabolism of other amino acids

Natural products containing carbon-phosphorous bonds, so-called C-P compounds, are derivatives of phosphonate and phosphinate with substitution of alkyl group for hydrogen of phosphorus-hydrogen bonds. C-P compounds have been found in many organisms, but only protists and bacteria, mostly Actinobacteria, have biosynthetic capacity. A common reaction in the biosynthetic pathway is C-P bond forming reaction from phosphoenolpyruvate (PEP) to phosphonopyruvate (PnPy) catalyzed by PEP phosphomutase. 2-Aminoethylphosphonate (AEP) is the most abundant C-P compound in the natural world. AEP derivatives include phosphonoprotein, phosphonoglycan, and phosphonolipid. Other known C-P compounds are bioactive substances used in medicine (antibiotics) and agriculture (herbicide) such as fosfomycin, FR-33289, rhizocticin, and bialaphos.
